Acetyl-CoA biosynthesis in Olsenella uli DSM 7084

Class: Metabolic intermediate biosynthesis. Proteins placed by automatic annotation (unreviewed entries).

Sub-pathway: acetyl-CoA from acetate
Step 1 of 2: acetate kinase (EC 2.7.2.1). Genes: ackA (Olsu_0816, E1QZW5)
  acetate + ATP = acetyl phosphate + ADP [RHEA:11352]
